Oxidative phosphorylation - Streptomyces cyaneochromogenes
KEGG pathway scya00190
Organism: Streptomyces cyaneochromogenes (Prokaryotes > Bacteria > Actinomycetota > Streptomyces)
The steps and any description are KEGG's general ones. This genome's genes are matched to them by orthology.
Class: Metabolism > Energy metabolism

Reactions:
* Succinate + Quinone => Fumarate + Hydroquinone. Quinone + Succinate <=> Hydroquinone + Fumarate (R02164, EC 1.3.5.1). Catalysed by succinate dehydrogenase flavoprotein subunit: EJ357_04360, EJ357_04600, EJ357_28755, EJ357_30115; succinate dehydrogenase iron-sulfur subunit: EJ357_04595, EJ357_28750, EJ357_30110; succinate dehydrogenase cytochrome b subunit: EJ357_04605, sdhC (EJ357_28765); succinate dehydrogenase membrane anchor subunit: EJ357_28760.
* Ubiquinone + NADH + H+ => Ubiquinol + NAD+. Ubiquinone + NADH + H+ + 4 H+ <=> Ubiquinol + NAD+ + 4 H+ (R11945, EC 7.1.1.2). Catalysed by NADH-quinone oxidoreductase subunit A: EJ357_27130, EJ357_27360; NADH-quinone oxidoreductase subunit B: EJ357_27135, EJ357_27365; NADH-quinone oxidoreductase subunit C: EJ357_27140, EJ357_27370; NADH-quinone oxidoreductase subunit D: EJ357_26125, EJ357_27145; NADH-quinone oxidoreductase subunit E: nuoE (EJ357_27150); NADH-quinone oxidoreductase subunit F: nuoF (EJ357_27155), EJ357_39260; NADH-quinone oxidoreductase subunit G: EJ357_27160; NADH-quinone oxidoreductase subunit H: nuoH (EJ357_27165), EJ357_27375; NADH-quinone oxidoreductase subunit I: nuoI (EJ357_27170), EJ357_27380; NADH-quinone oxidoreductase subunit J: EJ357_27175, EJ357_27385; NADH-quinone oxidoreductase subunit K: nuoK (EJ357_27180), nuoK (EJ357_27390); NADH-quinone oxidoreductase subunit L: EJ357_27185, EJ357_27395; NADH-quinone oxidoreductase subunit M: EJ357_27190, EJ357_27400; NADH-quinone oxidoreductase subunit N: nuoN (EJ357_27195), EJ357_27405.

Other genes on the map:
* EJ357_01470: FAD-dependent oxidoreductase [K03885; EC 1.6.5.9]
* EJ357_18660: NAD(P)/FAD-dependent oxidoreductase [K03885; EC 1.6.5.9]
* EJ357_21595: NAD(P)/FAD-dependent oxidoreductase [K03885; EC 1.6.5.9]
* EJ357_24220: oxidoreductase [K03885; EC 1.6.5.9]
* EJ357_38885: NAD(P)/FAD-dependent oxidoreductase [K03885; EC 1.6.5.9]
* EJ357_44780: NAD(P)/FAD-dependent oxidoreductase [K03885; EC 1.6.5.9]
* EJ357_12610: Rieske (2Fe-2S) protein [K03890; EC 7.1.1.8]
* EJ357_03235: cytochrome bc complex cytochrome b subunit [K03891; EC 7.1.1.8]
* EJ357_11900: cytochrome bc complex cytochrome b subunit [K03891; EC 7.1.1.8]
* EJ357_12605: cytochrome bc complex cytochrome b subunit [K03891; EC 7.1.1.8]
* EJ357_12615: c-type cytochrome [K03889; EC 7.1.1.8]
* EJ357_11165: protoheme IX farnesyltransferase [K02257; EC 2.5.1.141]
* EJ357_12635: cytochrome c oxidase subunit 4 [K27109; EC 7.1.1.9]
* EJ357_12620: heme-copper oxidase subunit III [K02276; EC 7.1.1.9]
* ctaD (EJ357_02890): cytochrome c oxidase subunit I [K02274; EC 7.1.1.9]
* ctaD (EJ357_12640): cytochrome c oxidase subunit I [K02274; EC 7.1.1.9]
* coxB (EJ357_12645): cytochrome c oxidase subunit II [K02275; EC 7.1.1.9]
* EJ357_11145: heme A synthase [K02259; EC 1.17.99.9]
* EJ357_22995: cytochrome ubiquinol oxidase subunit I [K00425; EC 7.1.1.7]
* cydB (EJ357_22990): cytochrome d ubiquinol oxidase subunit II [K00426; EC 7.1.1.7]
* EJ357_31600: F0F1 ATP synthase subunit alpha [K02111; EC 7.1.2.2, 7.2.2.1]
* atpD (EJ357_31610): F0F1 ATP synthase subunit beta [K02112; EC 7.1.2.2, 7.2.2.1]
* EJ357_31605: F0F1 ATP synthase subunit gamma [K02115]
* EJ357_31595: F0F1 ATP synthase subunit delta [K02113]
* EJ357_31615: F0F1 ATP synthase subunit epsilon [K02114]
* atpB (EJ357_31580): ATP synthase F0 subunit A [K02108]
* EJ357_31590: F0F1 ATP synthase subunit B [K02109]
* atpE (EJ357_31585): ATP synthase F0 subunit C [K02110]
* EJ357_43450: V-type ATP synthase subunit A [K02117; EC 7.1.2.2, 7.2.2.1]
* EJ357_43455: V-type ATP synthase subunit B [K02118]
* EJ357_43430: ATPase [K02123]
* EJ357_43435: ATPase [K02124]
* EJ357_26040: inorganic diphosphatase [K01507; EC 3.6.1.1]
* EJ357_21395: RNA degradosome polyphosphate kinase [K00937; EC 2.7.4.1]
* ppk2 (EJ357_04145): polyphosphate kinase 2 [K22468; EC 2.7.4.34]
* ppk2 (EJ357_43995): polyphosphate kinase 2 [K22468; EC 2.7.4.34]

Compounds on the reference map, across all species:
H2O; ATP; NAD+; NADH; Oxygen; ADP; Orthophosphate; Diphosphate; Succinate; H+; Fumarate; Triphosphate

Modules complete in this genome:
* NADH:quinone oxidoreductase, prokaryotes (M00144)
* Succinate dehydrogenase, prokaryotes (M00149)
* Cytochrome bc1 complex respiratory unit (M00151)
* Cytochrome c oxidase, prokaryotes (M00155)
* F-type ATPase, prokaryotes and chloroplasts (M00157)
